Organism: Actinacidiphila paucisporea. Proteins placed by automatic annotation (unreviewed entries).

Sub-pathway: chorismate from D-erythrose 4-phosphate and phosphoenolpyruvate
Step 1 of 7: 3-deoxy-7-phosphoheptulonate synthase (EC 2.5.1.54). Genes: SAMN05216499_106249 (A0A1M7E140), SAMN05216499_13027 (A0A1M7Q7I6), SAMN05216499_13344 (A0A1M7QF34)
  D-erythrose 4-phosphate + phosphoenolpyruvate + H2O = 7-phospho-2-dehydro-3-deoxy-D-arabino-heptonate + phosphate [RHEA:14717]
Step 2 of 7: 3-dehydroquinate synthase (EC 4.2.3.4). Genes: aroB (SAMN05216499_14013, A0A1M7QQL0)
  7-phospho-2-dehydro-3-deoxy-D-arabino-heptonate = 3-dehydroquinate + phosphate [RHEA:21968]
Step 3 of 7: 3-dehydroquinate dehydratase (EC 4.2.1.10). Genes: aroQ (SAMN05216499_1159, A0A1M7LYD2), aroQ (SAMN05216499_14014, A0A1M7QQL6)
  3-dehydroquinate = 3-dehydroshikimate + H2O [RHEA:21096]
Step 5 of 7: shikimate kinase (EC 2.7.1.71). Genes: aroK (SAMN05216499_14012, A0A1M7QQH8)
  shikimate + ATP = 3-phosphoshikimate + ADP + H(+) [RHEA:13121]
Step 6 of 7: 3-phosphoshikimate 1-carboxyvinyltransferase (EC 2.5.1.19). Genes: aroA (SAMN05216499_101549, A0A1M6V145), aroA (SAMN05216499_112144, A0A1M7K4N1)
  3-phosphoshikimate + phosphoenolpyruvate = 5-O-(1-carboxyvinyl)-3-phosphoshikimate + phosphate [RHEA:21256]
Step 7 of 7: chorismate synthase (EC 4.2.3.5). Genes: aroC (SAMN05216499_14011, A0A1M7QQM9)
  5-O-(1-carboxyvinyl)-3-phosphoshikimate = chorismate + phosphate [RHEA:21020]

Pathway: chorismate biosynthesis (metabolic intermediate biosynthesis) in Actinacidiphila paucisporea.
